Cobalamine/B12 biosynthesis in Scandinavium goeteborgense CCUG 66741

Genome GCF_003935895.2 (Gammaproteobacteria); 2 of 24 orthologous groups present.

- CysG, Uroporphyrinogen-III C-methyltransferase (COG0007; EC 2.1.1.107): A8O29_RS02295 (WP_125355183.1, 457 aa), A8O29_RS05035 (WP_168713823.1, 468 aa)
  uroporphyrinogen III + 2 S-adenosyl-L-methionine = precorrin-2 + 2 S-adenosyl-L-homocysteine + H(+)
- BtuR, ATP:corrinoid adenosyltransferase (COG2109; EC 2.5.1.17): A8O29_RS13395 (WP_125354782.1, 196 aa)
  (1) 2 cob(II)alamin + reduced [electron-transfer flavoprotein] + 2 ATP = 2 adenosylcob(III)alamin + 2 triphosphate + oxidized [electron-transfer flavoprotein] + 3 H(+). (2) 2 cob(II)yrinate a,c diamide + reduced [electron-transfer flavoprotein] + 2 ATP = 2 adenosylcob(III)yrinate a,c-diamide + 2 triphosphate + oxidized [electron-transfer flavoprotein] + 3 H(+)
Not found in this genome: CobF (COG2243), CobJ (COG1010), CobM (COG2875), CobK (COG2099), CobL (COG2241), CobL (COG2242), CobH (COG2082), CobB (COG1797), CobN (COG1429), CobT2 (COG4547), PduO (COG2096), CobQ (COG1492), CbiB (COG1270), CobY (COG2266), CobU (COG2087), CobS (COG0368), CbiK (COG4822), SirB (COG2138), CbiG (COG2073), CbiD (COG1903), CobT (COG2038), CbiZ (COG1865)
